# Starch and sucrose metabolism - Acetobacter oryzifermentans
KEGG pathway asv00500
Organism: Acetobacter oryzifermentans (Prokaryotes > Bacteria > Alphaproteobacteria > Acetobacter)
Derived from the reference map by orthology, which does not show that the pathway is active here.
Only part of this genome's gene assignments is listed here.
Class: Metabolism > Carbohydrate metabolism

[Reactions]
* D-Glucose 1-phosphate => UDP-glucose. UTP + D-Glucose 1-phosphate <=> Diphosphate + UDP-glucose (R00289, EC 2.7.7.9). Catalysed by UTP--glucose-1-phosphate uridylyltransferase: WG31_06110.
* D-Glucose 1-phosphate <=> D-Glucose 6-phosphate (R08639, EC 5.4.2.2). Catalysed by phosphoglucomutase: WG31_00015.
* alpha,alpha-Trehalose => D-Glucose. alpha,alpha-Trehalose + H2O <=> 2 D-Glucose (R00010, EC 3.2.1.28). Catalysed by alpha,alpha-trehalase: WG31_06860.
* D-Glucose 6-phosphate <=> D-Fructose 6-phosphate (R00771, EC 5.3.1.9). Catalysed by transaldolase / glucose-6-phosphate isomerase: WG31_11595.
* UDP-glucose + D-Glucose 6-phosphate => alpha,alpha'-Trehalose 6-phosphate. UDP-glucose + alpha-D-Glucose 6-phosphate <=> UDP + alpha,alpha'-Trehalose 6-phosphate (R02737, EC 2.4.1.15). Catalysed by trehalose 6-phosphate synthase: WG31_01210.
* alpha,alpha'-Trehalose 6-phosphate => alpha,alpha-Trehalose. alpha,alpha'-Trehalose 6-phosphate + H2O <=> alpha,alpha-Trehalose + Orthophosphate (R02778, EC 3.1.3.12). Catalysed by trehalose 6-phosphate phosphatase: WG31_01205.
* D-Fructose => D-Fructose 6-phosphate. ATP + D-Fructose <=> ADP + D-Fructose 6-phosphate (R00760, EC 2.7.1.4). Catalysed by fructokinase: WG31_07830.
